Pyruvate metabolism - Methylomonas rapida
KEGG pathway mrp00620
Organism: Methylomonas rapida (Prokaryotes > Bacteria > other Gammaproteobacteria > Methylomonas)
The steps and any description are KEGG's general ones. This genome's genes are matched to them by orthology.
Class: Metabolism > Carbohydrate metabolism

Pyruvate oxidation, pyruvate => acetyl-CoA (module M00307, complete in this genome):
Step 1: Pyruvate + Thiamin diphosphate => 2-(alpha-Hydroxyethyl)thiamine diphosphate. Pyruvate + Thiamin diphosphate <=> 2-(alpha-Hydroxyethyl)thiamine diphosphate + CO2 (R00014, EC 1.2.4.1). Catalysed by pyruvate dehydrogenase E1 component: aceE (NM686_021460).
Step 2: 2-(alpha-Hydroxyethyl)thiamine diphosphate + Enzyme N6-(lipoyl)lysine <=> [Dihydrolipoyllysine-residue acetyltransferase] S-acetyldihydrolipoyllysine + Thiamin diphosphate (R03270, EC 1.2.4.1). Catalysed by pyruvate dehydrogenase E1 component: aceE.
Step 3: [Dihydrolipoyllysine-residue acetyltransferase] S-acetyldihydrolipoyllysine <=> Acetyl-CoA + Enzyme N6-(dihydrolipoyl)lysine. Acetyl-CoA + Enzyme N6-(dihydrolipoyl)lysine <=> CoA + [Dihydrolipoyllysine-residue acetyltransferase] S-acetyldihydrolipoyllysine (R02569, EC 2.3.1.12). Catalysed by pyruvate dehydrogenase E2 component (dihydrolipoyllysine-residue acetyltransferase): aceF (NM686_021465).
- Alternative to steps 1-3: Pyruvate => Acetyl-CoA. Pyruvate + CoA + NAD+ <=> Acetyl-CoA + CO2 + NADH + H+ (R00209, EC 1.2.1.104). Catalysed by pyruvate dehydrogenase E1 component: aceE; dihydrolipoyl dehydrogenase: lpdA (NM686_021470); pyruvate dehydrogenase E2 component (dihydrolipoyllysine-residue acetyltransferase): aceF. Alternatively: 2 Reduced ferredoxin + Acetyl-CoA + CO2 + 2 H+ <=> 2 Oxidized ferredoxin + Pyruvate + CoA (R01196, EC 1.2.7.1). Catalysed by pyruvate-ferredoxin/flavodoxin oxidoreductase: nifJ (NM686_009975). Alternatively: Pyruvate + CoA + Oxidized flavodoxin <=> Acetyl-CoA + CO2 + Reduced flavodoxin (R10866, EC 1.2.8.1). Catalysed by pyruvate-ferredoxin/flavodoxin oxidoreductase: nifJ.
Step 4: Enzyme N6-(dihydrolipoyl)lysine <=> Enzyme N6-(lipoyl)lysine. Enzyme N6-(dihydrolipoyl)lysine + NAD+ <=> Enzyme N6-(lipoyl)lysine + NADH + H+ (R07618, EC 1.8.1.4). Catalysed by dihydrolipoyl dehydrogenase: lpdA.

Phosphate acetyltransferase-acetate kinase pathway, acetyl-CoA => acetate (module M00579, complete in this genome):
Step 1: Acetyl-CoA <=> Acetyl phosphate. Acetyl-CoA + Orthophosphate <=> CoA + Acetyl phosphate (R00230, EC 2.3.1.8). Catalysed by phosphate acetyltransferase: pta (NM686_004765).
Step 2: Acetyl phosphate <=> Acetate. ATP + Acetate <=> ADP + Acetyl phosphate (R00315, EC 2.7.2.1). Catalysed by acetate kinase: NM686_004750.

CAM (Crassulacean acid metabolism), dark (module M00168, complete in this genome):
Step 1: Phosphoenolpyruvate + CO2 => Oxaloacetate. Orthophosphate + Oxaloacetate <=> H2O + Phosphoenolpyruvate + CO2 (R00345, EC 4.1.1.31). Catalysed by phosphoenolpyruvate carboxylase: ppc (NM686_009595).
Step 2: Oxaloacetate <=> (S)-Malate. (S)-Malate + NAD+ <=> Oxaloacetate + NADH + H+ (R00342, EC 1.1.1.37). Catalysed by malate dehydrogenase: NM686_010325.

Further reactions:
- Pyruvate <=> Phosphoenolpyruvate. ATP + Pyruvate + Orthophosphate <=> AMP + Phosphoenolpyruvate + Diphosphate (R00206, EC 2.7.9.1). Catalysed by pyruvate, orthophosphate dikinase: ppdK (NM686_008985).
- Pyruvate <=> Phosphoenolpyruvate. ATP + Pyruvate + H2O <=> AMP + Phosphoenolpyruvate + Orthophosphate (R00199, EC 2.7.9.2). Catalysed by pyruvate, water dikinase: ppsA (NM686_004740).
- Phosphoenolpyruvate => Pyruvate. ATP + Pyruvate <=> ADP + Phosphoenolpyruvate (R00200, EC 2.7.1.40). Catalysed by pyruvate kinase: pyk (NM686_017020).
- Acetyl phosphate => Acetate. Acetyl phosphate + H2O <=> Acetate + Orthophosphate (R00317, EC 3.6.1.7). Catalysed by acylphosphatase: NM686_021535.
- Acetate <=> Acetyl adenylate. ATP + Acetate <=> Diphosphate + Acetyl adenylate (R00316, EC 6.2.1.1). Catalysed by acetyl-CoA synthetase: acs (NM686_010085).
- Acetyl adenylate <=> Acetyl-CoA. Acetyl adenylate + CoA <=> AMP + Acetyl-CoA (R00236, EC 6.2.1.1). Catalysed by acetyl-CoA synthetase: acs.
- (S)-Malate <=> Pyruvate. (S)-Malate + NAD+ <=> Pyruvate + CO2 + NADH + H+ (R00214, EC 1.1.1.38). Catalysed by malate dehydrogenase (oxaloacetate-decarboxylating): NM686_005105.
- Acetyl-CoA => Malonyl-CoA. ATP + Acetyl-CoA + HCO3- <=> ADP + Orthophosphate + Malonyl-CoA (R00742, EC 6.4.1.2). Catalysed by acetyl-CoA carboxylase, biotin carboxylase subunit: accC (NM686_016975); acetyl-CoA carboxylase carboxyl transferase subunit alpha: accA (NM686_003665); acetyl-CoA carboxylase biotin carboxyl carrier protein: accB (NM686_016980).
- Acetyl-CoA => alpha-Isopropylmalate. alpha-Isopropylmalate + CoA <=> Acetyl-CoA + 3-Methyl-2-oxobutanoic acid + H2O (R01213, EC 2.3.3.13). Catalysed by 2-isopropylmalate synthase: NM686_003575, leuA (NM686_005885).
- Phosphoenolpyruvate => Pyruvate. Nucleoside triphosphate + Pyruvate <=> NDP + Phosphoenolpyruvate (R02320, EC 2.7.1.40). Catalysed by pyruvate kinase: pyk.
- Oxaloacetate <=> Phosphoenolpyruvate. Diphosphate + Oxaloacetate <=> Orthophosphate + Phosphoenolpyruvate + CO2 (R00346, EC 4.1.1.38). Catalysed by phosphoenolpyruvate carboxykinase (diphosphate): NM686_017630.
- Oxaloacetate => Pyruvate. Oxaloacetate + 2 Sodium cation <=> Pyruvate + CO2 + 2 Sodium cation (R12212, EC 7.2.4.2). Catalysed by oxaloacetate decarboxylase (Na+ extruding) subunit alpha: oadA (NM686_011615); oxaloacetate decarboxylase (Na+ extruding) subunit gamma: NM686_011620; carboxybiotin decarboxylase: NM686_011610.
- (S)-Malate <=> Fumarate. (S)-Malate <=> Fumarate + H2O (R01082, EC 4.2.1.2). Catalysed by fumarate hydratase, class I: NM686_021685.
- Ethanol <=> Acetaldehyde. Ethanol + NADP+ <=> Acetaldehyde + NADPH + H+ (R00746, EC 1.1.1.2). Catalysed by alcohol dehydrogenase (NADP+): NM686_007615.
- Ethanol <=> Acetaldehyde. Ethanol + NAD+ <=> Acetaldehyde + NADH + H+ (R00754, EC 1.1.1.1). Catalysed by alcohol dehydrogenase, propanol-preferring: NM686_012235.
- (R)-S-Lactoylglutathione => (R)-Lactate. (R)-S-Lactoylglutathione + H2O <=> Glutathione + (R)-Lactate (R01736, EC 3.1.2.6). Catalysed by hydroxyacylglutathione hydrolase: gloB (NM686_004005), NM686_012565.
- (R)-S-Lactoylglutathione <=> Methylglyoxal. (R)-S-Lactoylglutathione <=> Glutathione + Methylglyoxal (R02530, EC 4.4.1.5). Catalysed by lactoylglutathione lyase: NM686_021405.
- Ethanol <=> Acetaldehyde. Ethanol + 2 Ferricytochrome cL <=> Acetaldehyde + 2 Ferrocytochrome cL + 2 H+ (R09127, EC 1.1.2.7). Catalysed by methanol dehydrogenase (cytochrome c) subunit 1: NM686_017370; methanol dehydrogenase (cytochrome c) subunit 2: NM686_017355.

Compounds on the reference map, across all species:
Pyruvate; Acetyl-CoA; Acetate; Oxaloacetate; Succinate; Formate; Thiamin diphosphate; Phosphoenolpyruvate; Malonyl-CoA; Acetaldehyde; Fumarate; (S)-Malate; (S)-Lactate; Acetyl phosphate; (R)-Lactate; Acetoacetyl-CoA; (S)-Lactaldehyde; Ethanol; Methylglyoxal; (R)-Lactaldehyde; (R)-2-Hydroxybutane-1,2,4-tricarboxylate; (R)-2-Ethylmalate; alpha-Isopropylmalate; Acetylenedicarboxylate; (R)-S-Lactoylglutathione; 2-Hydroxyethylenedicarboxylate; 2-(alpha-Hydroxyethyl)thiamine diphosphate; Acetyl adenylate; 2-Propylmalate; Enzyme N6-(lipoyl)lysine; Enzyme N6-(dihydrolipoyl)lysine; [Dihydrolipoyllysine-residue acetyltransferase] S-acetyldihydrolipoyllysine

Modules complete in this genome:
- Phosphate acetyltransferase-acetate kinase pathway, acetyl-CoA => acetate (M00579)
- CAM (Crassulacean acid metabolism), dark (M00168)
- Pyruvate oxidation, pyruvate => acetyl-CoA (M00307)

Related pathways:
- Glycolysis / Gluconeogenesis; Citrate cycle (TCA cycle); Fatty acid biosynthesis; Alanine, aspartate and glutamate metabolism; Glycine, serine and threonine metabolism; Valine, leucine and isoleucine biosynthesis; Lysine biosynthesis; Glyoxylate and dicarboxylate metabolism; Propanoate metabolism; Butanoate metabolism; Nicotinate and nicotinamide metabolism
